One subsystem of phaeogem Schizocladia ischiensis, a genome-scale metabolic model of Schizocladia ischiensis: 4 reactions and 8 genes.

reaction | equation | compartment | EC | gene rule | PMID
L-Arogenate hydro-lyase (decarboxylating) | H+ + L-arogenate -> CO2 + H2O + L-phenylalanine | cytosol | - | (S_ischiensis_contig79_19221_1) or (S_ischiensis_contig3_9203_1) | -
Chorismate pyruvatemutase | chorismate <-> prephenate | cytosol | - | (predicted_gene_225313_vs_S-ischiensis_contig2) or (predicted_D_dudresnayi_contig4188_18048_1_vs_S-ischiensis_contig2) or (predicted_F_distichus_contig167986_4791_1_vs_S-ischiensis_contig2) or (predicted_S_dermatodea_contig13550_2059_1_vs_S-ischiensis_contig2) or (predicted_C_tenellus_contig377_2_2_vs_S-ischiensis_contig2) | -
L-Aspartate:2-oxoglutarate aminotransferase | L-arogenate + oxaloacetate <-> prephenate + L-aspartate | cytosol | - | S_ischiensis_contig24_7459_1 | -
L-arogenate:2-oxoglutarate aminotransferase | L-arogenate + 2-oxoglutarate <-> prephenate + L-glutamate | cytosol | - | S_ischiensis_contig24_7459_1 | -

Subsystem: L-phenylalanine biosynthesis II